Menaquinone biosynthesis in Comamonas suwonensis

Class: Quinol/quinone metabolism. Proteins placed by automatic annotation (unreviewed entries).

Sub-pathway: menaquinol from 1,4-dihydroxy-2-naphthoate
Step 2 of 2: demethylmenaquinone methyltransferase (EC 2.1.1.163); 2-methoxy-6-polyprenyl-1,4-benzoquinol methylase (EC 2.1.1.201). Genes: ubiE (HF327_015790, A0A843BFK1)
  a 2-demethylmenaquinol + S-adenosyl-L-methionine = a menaquinol + S-adenosyl-L-homocysteine + H(+) [RHEA:42640]
  a 2-methoxy-6-(all-trans-polyprenyl)benzene-1,4-diol + S-adenosyl-L-methionine = a 5-methoxy-2-methyl-3-(all-trans-polyprenyl)benzene-1,4-diol + S-adenosyl-L-homocysteine + H(+) [RHEA:28286]
